NAD(+) biosynthesis in Clostridium lentum

Class: Cofactor biosynthesis. Proteins placed by automatic annotation (unreviewed entries).

Sub-pathway: iminoaspartate from L-aspartate (oxidase route)
Step 1 of 1: L-aspartate oxidase (EC 1.4.3.16). Genes: H8R92_02795 (A0A8I0DNE3)
  L-aspartate + O2 = iminosuccinate + H2O2 [RHEA:25876]

Sub-pathway: nicotinate D-ribonucleotide from nicotinate
Step 1 of 1: nicotinate phosphoribosyltransferase (EC 6.3.4.21). Genes: H8R92_04610 (A0A8I0A877)
  5-phospho-alpha-D-ribose 1-diphosphate + nicotinate + ATP + H2O = nicotinate beta-D-ribonucleotide + ADP + phosphate + diphosphate [RHEA:36163]

Sub-pathway: nicotinate D-ribonucleotide from quinolinate
Step 1 of 1: nicotinate-nucleotide diphosphorylase (carboxylating) (EC 2.4.2.19). Genes: nadC (H8R92_02790, A0A8I0DNQ1)
  nicotinate beta-D-ribonucleotide + CO2 + diphosphate = quinolinate + 5-phospho-alpha-D-ribose 1-diphosphate + 2 H(+) [RHEA:12733]

Sub-pathway: deamido-NAD(+) from nicotinate D-ribonucleotide
Step 1 of 1: nicotinate-nucleotide adenylyltransferase (EC 2.7.7.18). Genes: nadD (H8R92_02560, A0A8I0A4M8)
  nicotinate beta-D-ribonucleotide + ATP + H(+) = deamido-NAD(+) + diphosphate [RHEA:22860]

Sub-pathway: NAD(+) from deamido-NAD(+) (L-Gln route)
Step 1 of 1: NAD(+) synthase (glutamine-hydrolyzing) (EC 6.3.5.1). Genes: nadE (H8R92_04385, A0A8I0ADE2)
  deamido-NAD(+) + L-glutamine + ATP + H2O = L-glutamate + AMP + diphosphate + NAD(+) + H(+) [RHEA:24384]

Not placed at a step:
Other members. Genes: nadA (H8R92_02800, A0A8I0A3P3)
